L-histidine biosynthesis in Paracoccus salipaludis

Class: Amino-acid biosynthesis. Proteins placed by automatic annotation (unreviewed entries).

Sub-pathway: L-histidine from 5-phospho-alpha-D-ribose 1-diphosphate
Step 1 of 9: ATP phosphoribosyltransferase (EC 2.4.2.17). Genes: CK240_11190 (A0A2A2GIK9)
  1-(5-phospho-beta-D-ribosyl)-ATP + diphosphate = 5-phospho-alpha-D-ribose 1-diphosphate + ATP [RHEA:18473]
Step 2 of 9: phosphoribosyl-ATP diphosphatase (EC 3.6.1.31). Genes: hisE (CK240_05985, A0A2A2GLE6)
  1-(5-phospho-beta-D-ribosyl)-ATP + H2O = 1-(5-phospho-beta-D-ribosyl)-5'-AMP + diphosphate + H(+) [RHEA:22828]
Step 3 of 9: phosphoribosyl-AMP cyclohydrolase (EC 3.5.4.19); phosphoribosyl-ATP diphosphatase (EC 3.6.1.31). Genes: hisI (CK240_03285, A0A2A2GN07)
  1-(5-phospho-beta-D-ribosyl)-5'-AMP + H2O = 1-(5-phospho-beta-D-ribosyl)-5-[(5-phospho-beta-D-ribosylamino)methylideneamino]imidazole-4-carboxamide [RHEA:20049]
  1-(5-phospho-beta-D-ribosyl)-ATP + H2O = 1-(5-phospho-beta-D-ribosyl)-5'-AMP + diphosphate + H(+) [RHEA:22828]
Step 4 of 9: 1-(5-phosphoribosyl)-5-[(5-phosphoribosylamino)methylideneamino]imidazole-4-carboxamide isomerase (EC 5.3.1.16). Genes: hisA (CK240_05045, A0A2A2GLR2)
  1-(5-phospho-beta-D-ribosyl)-5-[(5-phospho-beta-D-ribosylamino)methylideneamino]imidazole-4-carboxamide = 5-[(5-phospho-1-deoxy-D-ribulos-1-ylimino)methylamino]-1-(5-phospho-beta-D-ribosyl)imidazole-4-carboxamide [RHEA:15469]
Step 5 of 9: imidazole glycerol-phosphate synthase (EC 4.3.2.10). Genes: hisF (CK240_05990, A0A2A2GKI7)
  5-[(5-phospho-1-deoxy-D-ribulos-1-ylimino)methylamino]-1-(5-phospho-beta-D-ribosyl)imidazole-4-carboxamide + L-glutamine = D-erythro-1-(imidazol-4-yl)glycerol 3-phosphate + 5-amino-1-(5-phospho-beta-D-ribosyl)imidazole-4-carboxamide + L-glutamate + H(+) [RHEA:24793]
Step 5 of 9: imidazole glycerol-phosphate synthase (EC 4.3.2.10); glutaminase (EC 3.5.1.2). Genes: hisH (CK240_02135, A0A2A2GNZ8)
  5-[(5-phospho-1-deoxy-D-ribulos-1-ylimino)methylamino]-1-(5-phospho-beta-D-ribosyl)imidazole-4-carboxamide + L-glutamine = D-erythro-1-(imidazol-4-yl)glycerol 3-phosphate + 5-amino-1-(5-phospho-beta-D-ribosyl)imidazole-4-carboxamide + L-glutamate + H(+) [RHEA:24793]
  L-glutamine + H2O = L-glutamate + NH4(+) [RHEA:15889]
Step 6 of 9: imidazoleglycerol-phosphate dehydratase (EC 4.2.1.19). Genes: hisB (CK240_02130, A0A2A2GPI7)
  D-erythro-1-(imidazol-4-yl)glycerol 3-phosphate = 3-(imidazol-4-yl)-2-oxopropyl phosphate + H2O [RHEA:11040]
Step 7 of 9: histidinol-phosphate transaminase (EC 2.6.1.9). Genes: hisC (CK240_02855, A0A2A2GLV3)
  L-histidinol phosphate + 2-oxoglutarate = 3-(imidazol-4-yl)-2-oxopropyl phosphate + L-glutamate [RHEA:23744]
Step 9 of 9: histidinol dehydrogenase (EC 1.1.1.23). Genes: hisD (CK240_02150, A0A2A2GQ15)
  L-histidinol + 2 NAD(+) + H2O = L-histidine + 2 NADH + 3 H(+) [RHEA:20641]
